Organism: Mycetomoellerius zeteki. Proteins placed by automatic annotation (unreviewed entries).

Sub-pathway: UDP-alpha-D-glucuronate from UDP-alpha-D-glucose
Step 1 of 1: UDP-glucose 6-dehydrogenase (EC 1.1.1.22). Genes: ALC60_09680 (A0A151WUA5)
  UDP-alpha-D-glucose + 2 NAD(+) + H2O = UDP-alpha-D-glucuronate + 2 NADH + 3 H(+) [RHEA:23596]

Pathway: UDP-alpha-D-glucuronate biosynthesis (nucleotide-sugar biosynthesis) in Mycetomoellerius zeteki.
